thiamin diphosphate biosynthesis II (Bacillus)

Organism: Streptococcus pneumoniae TIGR4
Source: SPNE170187Cyc 17.0 (computationally predicted pathway/genome database)

Reactions in order:
1. 2-(2-carboxy-4-methylthiazol-5-yl)ethyl phosphate + 4-amino-2-methyl-5-diphosphomethylpyrimidine + 2 H+ => thiamin phosphate + CO2 + diphosphate (EC 2.5.1.3; RXN-12610)
   enzyme: thiamine-phosphate pyrophosphorylase, encoded by thiE (SP_0725), SP_0718; located in cytoplasm
2. thiamin phosphate + ATP => thiamin diphosphate + ADP (EC 2.7.4.16; THI-P-KIN-RXN)
   no enzyme is linked to this step in the database

Genes (2): thiE, SP_0718

Identifier: PWY-6893
Synonyms: vitamin B1 biosynthesis II
Pathway class: Thiamin Biosynthesis
Part of: superpathway of thiamin diphosphate biosynthesis II
Linked pathways: 4-amino-2-methyl-5-diphosphomethylpyrimidine -> 4-amino-2-methyl-5-diphosphomethylpyrimidine biosynthesis
Evidence: computational
